AGORA2 Aliivibrio salmonicida LFI1238: Glyoxylate and dicarboxylate metabolism
Organism: Aliivibrio salmonicida LFI1238
7 reactions and 7 genes.

1. Formate Dehydrogenase (FDH), EC 1.2.1.2
   Formate + NAD+ => CO2 + NADH  (cytosol)
   Genes: Aliivibrio_salmonicida_LFI1238__.RAST.CDS.1542

2. Glyoxylate synthase, reversible (GLXS), EC 2.3.3.9
   CoA + H+ + L-malate <=> Acetyl-CoA + glyoxylate + H2O  (cytosol)
   Genes: Aliivibrio_salmonicida_LFI1238__.RAST.CDS.2588

3. Glyoxylate Oxidase (GLXO1)
   glyoxylate + H2O + NAD+ => 2 H+ + NADH + oxalate(2-)  (cytosol)
   Genes: Aliivibrio_salmonicida_LFI1238__.RAST.CDS.1153

4. hydroxypyruvate isomerase (HPYRI), EC 5.3.1.22
   3-hydroxypyruvate <=> 2-Hydroxy-3-oxopropanoate  (cytosol)
   Genes: Aliivibrio_salmonicida_LFI1238__.RAST.CDS.3482

5. tartronate semialdehyde reductase irreversible (TRSAR)
   2-Hydroxy-3-oxopropanoate + H+ + NADH => D-glycerate + NAD+  (cytosol)
   Genes: Aliivibrio_salmonicida_LFI1238__.RAST.CDS.3563 or Aliivibrio_salmonicida_LFI1238__.RAST.CDS.1381

6. tartronate semialdehyde reductase, NADP (TRSARry), EC 1.1.1.60
   2-Hydroxy-3-oxopropanoate + H+ + NADPH <=> D-glycerate + NADP+  (cytosol)
   Genes: Aliivibrio_salmonicida_LFI1238__.RAST.CDS.3563 or Aliivibrio_salmonicida_LFI1238__.RAST.CDS.1381

7. Phosphoglycolate Phosphatase (PGLYCP), EC 3.1.3.18
   2-phosphonatoglycolate(3-) + H2O => glycolate + phosphate  (cytosol)
   Genes: Aliivibrio_salmonicida_LFI1238__.RAST.CDS.2889